Adenosylhomocysteinase (Ahcy13, UniProt Q9VXV5)

Organism: Drosophila melanogaster
EC: 3.3.1.1
Copies in the complex: 4

Reactions catalysed
Se-Adenosylselenohomocysteine + Water => Selenohomocysteine + Adenosine
S-Adenosylhomocysteine + Water => Homocysteine + Adenosine

Function
Adenosylhomocysteine is a competitive inhibitor of S-adenosyl-L-methionine-dependent methyl transferase reactions; therefore adenosylhomocysteinase may play a key role in the control of methylations via regulation of the intracellular concentration of adenosylhomocysteine.